Organism: Rattus norvegicus (translated from human by orthology)

Regulation collected from pathway and interaction resources:
A0A0G2JSI8 regulates transcription of [this gene product] [HTRIdb; PMID 20610535]
Foxp3 regulates transcription of [this gene product] [HTRIdb; PMID 20554955]

Target: Fndc1
Identifier: A0A0G2K4G5